Polypeptide chain elongation in Desulfovibrio ferrophilus

Class: Protein biosynthesis. Proteins placed by automatic annotation (unreviewed entries).

Other members. Genes: efp (DFE_0975, A0A2Z6AWU1)
